Organism: Brachionus plicatilis. Proteins placed by automatic annotation (unreviewed entries).

Sub-pathway: L-cysteine from L-homocysteine and L-serine
Step 1 of 2: cystathionine beta-synthase (EC 4.2.1.22). Genes: BpHYR1_045268 (A0A3M7QUG5)
  L-homocysteine + L-serine = L,L-cystathionine + H2O [RHEA:10112]

Not placed at a step:
Other members. Genes: BpHYR1_049356 (A0A3M7QNI7)

Pathway: L-cysteine biosynthesis (amino-acid biosynthesis) in Brachionus plicatilis.
